Organism: Panicum hallii
Source: MapMan bin assignment (PLAZA 5.0)

Genes assigned to this bin (1):
- Pahal.4G249800

MapMan bin: Vesicle trafficking > post-Golgi trafficking > vesicle tethering > TRAPP-II complex-specific components > component TRS130/CLUB
Identifier: 22.3.4.6.2
Parent bin: Vesicle trafficking > post-Golgi trafficking > vesicle tethering > TRAPP-II complex-specific components
